Organism: Ferrovibrio terrae. Proteins placed by automatic annotation (unreviewed entries).

Sub-pathway: glycine from L-serine
Step 1 of 1: glycine hydroxymethyltransferase (EC 2.1.2.1). Genes: glyA (FNB15_16520, A0A516H535)
  (6R)-5,10-methylene-5,6,7,8-tetrahydrofolate + glycine + H2O = (6S)-5,6,7,8-tetrahydrofolate + L-serine [RHEA:15481]

Pathway: glycine biosynthesis (amino-acid biosynthesis) in Ferrovibrio terrae.
